Organism: Tripterygium wilfordii
Source: MapMan bin assignment (PLAZA 5.0)

Genes assigned to this bin (2):
- TWI31G0927
- TWI79G0017

MapMan bin: Protein modification > tyrosine sulfation > tyrosyl protein sulfotransferase
Identifier: 18.6.1
Parent bin: Protein modification > tyrosine sulfation
